# Fatty acid biosynthesis - Neopusillimonas aromaticivorans
KEGG pathway narm00061
Organism: Neopusillimonas aromaticivorans (Prokaryotes > Bacteria > Betaproteobacteria > Neopusillimonas)
The steps and any description are KEGG's general ones. This genome's genes are matched to them by orthology.
Only part of this genome's gene assignments is listed here.
Class: Metabolism > Lipid metabolism

Reactions:
  Acetyl-[acyl-carrier protein] + Malonyl-[acyl-carrier protein] => Acetoacetyl-[acp]. Acetyl-[acyl-carrier protein] + Malonyl-[acyl-carrier protein] <=> Acetoacetyl-[acp] + CO2 + Acyl-carrier protein (R04355, EC 2.3.1.179, 2.3.1.41). Catalysed by 3-oxoacyl-[acyl-carrier-protein] synthase I: N7E01_11790; 3-oxoacyl-[acyl-carrier-protein] synthase II: fabF (N7E01_13565).
  But-2-enoyl-[acyl-carrier protein] <=> Butyryl-[acp]. Butyryl-[acp] + NAD+ <=> But-2-enoyl-[acyl-carrier protein] + NADH + H+ (R04429, EC 1.3.1.9). Catalysed by enoyl-[acyl-carrier protein] reductase I: fabI (N7E01_11090), fabI (N7E01_11845).
  But-2-enoyl-[acyl-carrier protein] <=> Butyryl-[acp]. Butyryl-[acp] + NADP+ <=> But-2-enoyl-[acyl-carrier protein] + NADPH + H+ (R04430, EC 1.3.1.10). Catalysed by enoyl-[acyl-carrier protein] reductase I: fabI.
  Butyryl-[acp] + Malonyl-[acyl-carrier protein] => 3-Oxohexanoyl-[acp]. Butyryl-[acp] + Malonyl-[acyl-carrier protein] <=> 3-Oxohexanoyl-[acp] + CO2 + Acyl-carrier protein (R04952, EC 2.3.1.179, 2.3.1.41). Catalysed by 3-oxoacyl-[acyl-carrier-protein] synthase I: N7E01_11790; 3-oxoacyl-[acyl-carrier-protein] synthase II: fabF.
  trans-Hex-2-enoyl-[acp] <=> Hexanoyl-[acp]. Hexanoyl-[acp] + NAD+ <=> trans-Hex-2-enoyl-[acp] + NADH + H+ (R04955, EC 1.3.1.9). Catalysed by enoyl-[acyl-carrier protein] reductase I: fabI.
  trans-Hex-2-enoyl-[acp] <=> Hexanoyl-[acp]. Hexanoyl-[acp] + NADP+ <=> trans-Hex-2-enoyl-[acp] + NADPH + H+ (R04956, EC 1.3.1.10). Catalysed by enoyl-[acyl-carrier protein] reductase I: fabI.
  Hexanoyl-[acp] + Malonyl-[acyl-carrier protein] => 3-Oxooctanoyl-[acp]. Hexanoyl-[acp] + Malonyl-[acyl-carrier protein] <=> 3-Oxooctanoyl-[acp] + CO2 + Acyl-carrier protein (R04957, EC 2.3.1.179, 2.3.1.41). Catalysed by 3-oxoacyl-[acyl-carrier-protein] synthase I: N7E01_11790; 3-oxoacyl-[acyl-carrier-protein] synthase II: fabF.
  trans-Oct-2-enoyl-[acp] <=> Octanoyl-[acp]. Octanoyl-[acp] + NAD+ <=> trans-Oct-2-enoyl-[acp] + NADH + H+ (R04958, EC 1.3.1.9). Catalysed by enoyl-[acyl-carrier protein] reductase I: fabI.
  trans-Oct-2-enoyl-[acp] <=> Octanoyl-[acp]. Octanoyl-[acp] + NADP+ <=> trans-Oct-2-enoyl-[acp] + NADPH + H+ (R04959, EC 1.3.1.10). Catalysed by enoyl-[acyl-carrier protein] reductase I: fabI.
  Octanoyl-[acp] + Malonyl-[acyl-carrier protein] => 3-Oxodecanoyl-[acp]. Octanoyl-[acp] + Malonyl-[acyl-carrier protein] <=> 3-Oxodecanoyl-[acp] + CO2 + Acyl-carrier protein (R04960, EC 2.3.1.179, 2.3.1.41). Catalysed by 3-oxoacyl-[acyl-carrier-protein] synthase I: N7E01_11790; 3-oxoacyl-[acyl-carrier-protein] synthase II: fabF.
  trans-Dec-2-enoyl-[acp] <=> Decanoyl-[acp]. Decanoyl-[acp] + NAD+ <=> trans-Dec-2-enoyl-[acp] + NADH + H+ (R04961, EC 1.3.1.9). Catalysed by enoyl-[acyl-carrier protein] reductase I: fabI.
  trans-Dec-2-enoyl-[acp] <=> Decanoyl-[acp]. Decanoyl-[acp] + NADP+ <=> trans-Dec-2-enoyl-[acp] + NADPH + H+ (R04962, EC 1.3.1.10). Catalysed by enoyl-[acyl-carrier protein] reductase I: fabI.
  Decanoyl-[acp] + Malonyl-[acyl-carrier protein] => 3-Oxododecanoyl-[acp]. Decanoyl-[acp] + Malonyl-[acyl-carrier protein] <=> 3-Oxododecanoyl-[acp] + CO2 + Acyl-carrier protein (R04963, EC 2.3.1.179, 2.3.1.41). Catalysed by 3-oxoacyl-[acyl-carrier-protein] synthase I: N7E01_11790; 3-oxoacyl-[acyl-carrier-protein] synthase II: fabF.
  trans-Dodec-2-enoyl-[acp] <=> Dodecanoyl-[acyl-carrier protein]. Dodecanoyl-[acyl-carrier protein] + NAD+ <=> trans-Dodec-2-enoyl-[acp] + NADH + H+ (R04724, EC 1.3.1.9). Catalysed by enoyl-[acyl-carrier protein] reductase I: fabI.
  trans-Dodec-2-enoyl-[acp] <=> Dodecanoyl-[acyl-carrier protein]. Dodecanoyl-[acyl-carrier protein] + NADP+ <=> trans-Dodec-2-enoyl-[acp] + NADPH + H+ (R04725, EC 1.3.1.10). Catalysed by enoyl-[acyl-carrier protein] reductase I: fabI.
  Dodecanoyl-[acyl-carrier protein] + Malonyl-[acyl-carrier protein] => 3-Oxotetradecanoyl-[acp]. Dodecanoyl-[acyl-carrier protein] + Malonyl-[acyl-carrier protein] <=> 3-Oxotetradecanoyl-[acp] + CO2 + Acyl-carrier protein (R04726, EC 2.3.1.179, 2.3.1.41). Catalysed by 3-oxoacyl-[acyl-carrier-protein] synthase I: N7E01_11790; 3-oxoacyl-[acyl-carrier-protein] synthase II: fabF.
  trans-Tetradec-2-enoyl-[acp] <=> Tetradecanoyl-[acp]. Tetradecanoyl-[acp] + NAD+ <=> trans-Tetradec-2-enoyl-[acp] + NADH + H+ (R04966, EC 1.3.1.9). Catalysed by enoyl-[acyl-carrier protein] reductase I: fabI.
  trans-Tetradec-2-enoyl-[acp] <=> Tetradecanoyl-[acp]. Tetradecanoyl-[acp] + NADP+ <=> trans-Tetradec-2-enoyl-[acp] + NADPH + H+ (R04967, EC 1.3.1.10). Catalysed by enoyl-[acyl-carrier protein] reductase I: fabI.
  Tetradecanoyl-[acp] + Malonyl-[acyl-carrier protein] => 3-Oxohexadecanoyl-[acp]. Tetradecanoyl-[acp] + Malonyl-[acyl-carrier protein] <=> 3-Oxohexadecanoyl-[acp] + CO2 + Acyl-carrier protein (R04968, EC 2.3.1.179, 2.3.1.41). Catalysed by 3-oxoacyl-[acyl-carrier-protein] synthase I: N7E01_11790; 3-oxoacyl-[acyl-carrier-protein] synthase II: fabF.
  trans-Hexadec-2-enoyl-[acp] <=> Hexadecanoyl-[acp]. Hexadecanoyl-[acp] + NAD+ <=> trans-Hexadec-2-enoyl-[acp] + NADH + H+ (R04969, EC 1.3.1.9). Catalysed by enoyl-[acyl-carrier protein] reductase I: fabI.
  trans-Hexadec-2-enoyl-[acp] <=> Hexadecanoyl-[acp]. Hexadecanoyl-[acp] + NADP+ <=> trans-Hexadec-2-enoyl-[acp] + NADPH + H+ (R04970, EC 1.3.1.10). Catalysed by enoyl-[acyl-carrier protein] reductase I: fabI.
  Malonyl-CoA => Malonyl-[acyl-carrier protein]. Malonyl-CoA + Acyl-carrier protein <=> CoA + Malonyl-[acyl-carrier protein] (R01626, EC 2.3.1.39). Catalysed by [acyl-carrier-protein] S-malonyltransferase: fabD (N7E01_13550).
  Acyl-[acyl-carrier protein] + Malonyl-[acyl-carrier protein] => 3-Oxoacyl-[acyl-carrier protein]. Acyl-[acyl-carrier protein] + Malonyl-[acyl-carrier protein] <=> 3-Oxoacyl-[acyl-carrier protein] + CO2 + Acyl-carrier protein (R02768, EC 2.3.1.179, 2.3.1.41). Catalysed by 3-oxoacyl-[acyl-carrier-protein] synthase I: N7E01_11790; 3-oxoacyl-[acyl-carrier-protein] synthase II: fabF.
  trans-2,3-Dehydroacyl-[acyl-carrier protein] <=> Acyl-[acyl-carrier protein]. Acyl-[acyl-carrier protein] + NAD+ <=> trans-2,3-Dehydroacyl-[acyl-carrier protein] + NADH + H+ (R01403, EC 1.3.1.9). Catalysed by enoyl-[acyl-carrier protein] reductase I: fabI.
  trans-2,3-Dehydroacyl-[acyl-carrier protein] <=> Acyl-[acyl-carrier protein]. Acyl-[acyl-carrier protein] + NADP+ <=> trans-2,3-Dehydroacyl-[acyl-carrier protein] + NADPH + H+ (R01404, EC 1.3.1.10). Catalysed by enoyl-[acyl-carrier protein] reductase I: fabI.
  Hexadecanoyl-[acp] + Malonyl-[acyl-carrier protein] => 3-Oxostearoyl-[acp]. Hexadecanoyl-[acp] + Malonyl-[acyl-carrier protein] <=> 3-Oxostearoyl-[acp] + Acyl-carrier protein + CO2 (R07762, EC 2.3.1.179, 2.3.1.41). Catalysed by 3-oxoacyl-[acyl-carrier-protein] synthase I: N7E01_11790; 3-oxoacyl-[acyl-carrier-protein] synthase II: fabF.
  (2E)-Octadecenoyl-[acp] <=> Octadecanoyl-[acyl-carrier protein]. (2E)-Octadecenoyl-[acp] + NADH + H+ <=> Octadecanoyl-[acyl-carrier protein] + NAD+ (R07765, EC 1.3.1.9). Catalysed by enoyl-[acyl-carrier protein] reductase I: fabI.
